Organism: Laribacter hongkongensis HLHK9. Proteins placed by automatic annotation (unreviewed entries).

Sub-pathway: phenylpyruvate from prephenate
Step 1 of 1: prephenate dehydratase (EC 4.2.1.51); chorismate mutase (EC 5.4.99.5). Genes: pheA (LHK_01840, C1D8N4)
  prephenate + H(+) = 3-phenylpyruvate + CO2 + H2O [RHEA:21648]
  chorismate = prephenate [RHEA:13897]

Pathway: L-phenylalanine biosynthesis (amino-acid biosynthesis) in Laribacter hongkongensis HLHK9.
